# Two-component system - Corynebacterium choanae
KEGG pathway ccho02020
Organism: Corynebacterium choanae (Prokaryotes > Bacteria > Actinomycetota > Corynebacterium)
The steps and any description are KEGG's general ones. This genome's genes are matched to them by orthology.
Class: Environmental Information Processing > Signal transduction

Two-component signal transduction systems enable bacteria to sense, respond, and adapt to changes in their environment or in their intracellular state. Each two-component system consists of a sensor protein-histidine kinase (HK) and a response regulator (RR). In the prototypical two-component pathway, the sensor HK phosphorylates its own conserved His residue in response to a signal(s) in the environment. Subsequently, the phosphoryl group of HK is transferred onto a specific Asp residue on the RR. The activated RR can then effect changes in cellular physiology, often by regulating gene expression. Two-component pathways thus often enable cells to sense and respond to stimuli by inducing changes in transcription.

Interactions and regulation (reference wiring, genes placed by orthology):
- Key: -> activation, -| inhibition, => induced expression, =| repressed expression, --- binding, -+- dissociation, ..> indirect effect, -/- lost interaction, ... state change.
- Orthophosphate is linked to senX3 (relation type not given)
- senX3 -> regX3 (phosphorylation)
- regX3 => pstS2; senX3
- mprB -> mprA (phosphorylation)
- mprA => htrA
- mtrB -> mtrA (phosphorylation)
- mtrA => dnaA
- glnD -> glnB

Genes:
- senX3 (CCHOA_10565): Signal-transduction histidine kinase senX3 [K07768; EC 2.7.13.3]
- regX3 (CCHOA_10560): Sensory transduction protein regX3 [K07776]
- pstS2 (CCHOA_01995): Phosphate-binding protein PstS 2 precursor [K02040]
- ctaA (CCHOA_06110): Heme A synthase [K02259; EC 1.17.99.9]
- mprB (CCHOA_03360): Signal transduction histidine-protein kinase/phosphatase MprB [K07653; EC 2.7.13.3]
- mprA (CCHOA_03355): Response regulator MprA [K07669]
- htrA (CCHOA_03365): Putative serine protease HtrA [K08372; EC 3.4.21.-]
- mtrB (CCHOA_02490): Sensor histidine kinase MtrB [K07654; EC 2.7.13.3]
- mtrA (CCHOA_02485): DNA-binding response regulator MtrA [K07670]
- dnaA (CCHOA_00005): Chromosomal replication initiator protein DnaA [K02313]
- citE (CCHOA_03305): Citrate lyase subunit beta-like protein [K01644; EC 4.1.3.34]
- CCHOA_03120: NAD-dependent malic enzyme [K00027; EC 1.1.1.38]
- narG (CCHOA_05115): Nitrate reductase alpha subunit [K00370; EC 1.7.5.1, 1.7.99.-]
- narY (CCHOA_05110): Respiratory nitrate reductase 2 beta chain [K00371; EC 1.7.5.1, 1.7.99.-]
- narX1 (CCHOA_05100): Nitrate reductase-like protein NarX [K00374; EC 1.7.5.1, 1.7.99.-]
- narX2 (CCHOA_05105): Nitrate reductase-like protein NarX [K00373]
- CCHOA_10865: Putative conjugal transfer protein [K02283; EC 7.4.2.8]
- CCHOA_10860: hypothetical protein [K12510]
- glnD (CCHOA_07505): Bifunctional uridylyltransferase/uridylyl-removing enzyme [K00990; EC 2.7.7.59]
- glnB (CCHOA_07510): Nitrogen regulatory protein P-II [K04751]
- glnA1 (CCHOA_08035): Glutamine synthetase 1 [K01915; EC 6.3.1.2]
- glnA2 (CCHOA_08060): putative glutamine synthetase 2 [K01915; EC 6.3.1.2]
- dctA (CCHOA_10795): Aerobic C4-dicarboxylate transport protein [K11103]
- hoxS (CCHOA_09800): Uptake hydrogenase small subunit precursor [K06282; EC 1.12.99.6]
- hyaB (CCHOA_09805): Hydrogenase-1 large chain [K06281; EC 1.12.99.6]
- crp (CCHOA_10925): cAMP receptor protein [K10914]
- ptpA (CCHOA_08115): putative low molecular weight protein-tyrosine-phosphatase [K25307; EC 3.1.3.48]
- wecB (CCHOA_04115): UDP-N-acetylglucosamine 2-epimerase [K01791; EC 5.1.3.14]
- wbpA (CCHOA_04150): UDP-N-acetyl-D-glucosamine 6-dehydrogenase [K02472; EC 1.1.1.336]
